Pathway: Styrene degradation - Nocardioides daphniae
KEGG pathway ndp00643
Organism: Nocardioides daphniae (Prokaryotes > Bacteria > Actinomycetota > Nocardioides)
Projected from a reference pathway through KEGG orthologs, so not all of it need apply to this organism.
Class: Metabolism > Xenobiotics biodegradation and metabolism

[Reactions]
- Homogentisate => 4-Maleylacetoacetate. Homogentisate + Oxygen <=> 4-Maleylacetoacetate (R02519, EC 1.13.11.5). Catalysed by homogentisate 1,2-dioxygenase: E2C04_04880.
- 4-Fumarylacetoacetate => Fumarate + Acetoacetate. Acetoacetate + Fumarate <=> 4-Fumarylacetoacetate + H2O (R01364, EC 3.7.1.2). Catalysed by fumarylacetoacetase: fahA (E2C04_04870).
- Acrylamide => Acrylic acid. Acrylic acid + Ammonia <=> Acrylamide + H2O (R05551, EC 3.5.1.4). Catalysed by amidase: E2C04_05915.
- 2-Phenylacetamide => Phenylacetic acid. 2-Phenylacetamide + H2O <=> Phenylacetic acid + Ammonia (R02540, EC 3.5.1.4). Catalysed by amidase: E2C04_05915.
